Organism: Nematostella vectensis. Proteins placed by automatic annotation (unreviewed entries).

Other members. Genes: NEMVEDRAFT_v1g236995 (A7S7N5)

Pathway: methylglyoxal degradation (secondary metabolite metabolism) in Nematostella vectensis.
